TRNA-queuosine biosynthesis in Anaerococcus obesiensis

Class: tRNA modification. Proteins placed by automatic annotation (unreviewed entries).

Member: tRNA-guanosine(34) preQ1 transglycosylase (EC 2.4.2.29). Genes: tgt (I6H46_07940, A0A7T7UT85)
  7-aminomethyl-7-carbaguanine + guanosine(34) in tRNA = 7-aminomethyl-7-carbaguanosine(34) in tRNA + guanine [RHEA:24104]
Member: S-adenosylmethionine:tRNA ribosyltransferase-isomerase (EC 2.4.99.17). Genes: queA (I6H46_07935, A0A7T7UT68)
  7-aminomethyl-7-carbaguanosine(34) in tRNA + S-adenosyl-L-methionine = epoxyqueuosine(34) in tRNA + adenine + L-methionine + 2 H(+) [RHEA:32155]
Member: epoxyqueuosine reductase (EC 1.17.99.6). Genes: queH (I6H46_04035, A0A7T7ZW49)
  epoxyqueuosine(34) in tRNA + AH2 = queuosine(34) in tRNA + A + H2O [RHEA:32159]
